Pathway: Xylene degradation - Rhizobium rhizogenes K84
KEGG pathway ara00622
Organism: Rhizobium rhizogenes K84 (Prokaryotes > Bacteria > Alphaproteobacteria > Rhizobium)
Derived from the reference map by orthology, which does not show that the pathway is active here.
Class: Metabolism > Xenobiotics biodegradation and metabolism

[Benzoate degradation, benzoate => catechol / methylbenzoate => methylcatechol (module M00551, complete in this genome)]
1. Benzoate => (1R,6S)-1,6-Dihydroxycyclohexa-2,4-diene-1-carboxylate. Benzoate + NADH + H+ + Oxygen <=> (1R,6S)-1,6-Dihydroxycyclohexa-2,4-diene-1-carboxylate + NAD+ (R05621, EC 1.14.12.10). Catalysed by benzoate/toluate 1,2-dioxygenase subunit alpha: Arad_12209; benzoate/toluate 1,2-dioxygenase subunit beta: Arad_12208; benzoate/toluate 1,2-dioxygenase reductase component: Arad_12207.
2. (1R,6S)-1,6-Dihydroxycyclohexa-2,4-diene-1-carboxylate => Catechol. (1R,6S)-1,6-Dihydroxycyclohexa-2,4-diene-1-carboxylate + NAD+ <=> Catechol + NADH + CO2 + H+ (R00813, EC 1.3.1.25). Catalysed by dihydroxycyclohexadiene carboxylate dehydrogenase: Arad_12206.
3. New starting compound: Toluate => cis-1,2-Dihydroxy-4-methylcyclohexa-3,5-diene-1-carboxylate. Toluate + Oxygen + NADH + H+ <=> cis-1,2-Dihydroxy-4-methylcyclohexa-3,5-diene-1-carboxylate + NAD+ (R05290, EC 1.14.12.-). Catalysed by benzoate/toluate 1,2-dioxygenase subunit alpha: Arad_12209; benzoate/toluate 1,2-dioxygenase subunit beta: Arad_12208; benzoate/toluate 1,2-dioxygenase reductase component: Arad_12207.
4. cis-1,2-Dihydroxy-4-methylcyclohexa-3,5-diene-1-carboxylate => 4-Methylcatechol. cis-1,2-Dihydroxy-4-methylcyclohexa-3,5-diene-1-carboxylate + NAD+ <=> 4-Methylcatechol + CO2 + NADH + H+ (R05292, EC 1.3.1.67). Catalysed by dihydroxycyclohexadiene carboxylate dehydrogenase: Arad_12206.
5. New starting compound: o-Toluate => 1,2-Dihydroxy-6-methylcyclohexa-3,5-dienecarboxylate. o-Toluate + Oxygen + NADH + H+ <=> 1,2-Dihydroxy-6-methylcyclohexa-3,5-dienecarboxylate + NAD+ (R05428, EC 1.14.12.-). Catalysed by benzoate/toluate 1,2-dioxygenase subunit alpha: Arad_12209; benzoate/toluate 1,2-dioxygenase subunit beta: Arad_12208; benzoate/toluate 1,2-dioxygenase reductase component: Arad_12207.
6. 1,2-Dihydroxy-6-methylcyclohexa-3,5-dienecarboxylate => 2,3-Dihydroxytoluene. 1,2-Dihydroxy-6-methylcyclohexa-3,5-dienecarboxylate + NAD+ <=> 2,3-Dihydroxytoluene + NADH + CO2 + H+ (R05314, EC 1.3.1.68). Catalysed by dihydroxycyclohexadiene carboxylate dehydrogenase: Arad_12206.
7. New starting compound: m-Methylbenzoate => 1,6-Dihydroxy-5-methylcyclohexa-2,4-dienecarboxylate. m-Methylbenzoate + NADH + Oxygen + H+ <=> 1,6-Dihydroxy-5-methylcyclohexa-2,4-dienecarboxylate + NAD+ (R05665, EC 1.14.12.-). Catalysed by benzoate/toluate 1,2-dioxygenase subunit alpha: Arad_12209; benzoate/toluate 1,2-dioxygenase subunit beta: Arad_12208; benzoate/toluate 1,2-dioxygenase reductase component: Arad_12207.
8. 1,6-Dihydroxy-5-methylcyclohexa-2,4-dienecarboxylate => 2,3-Dihydroxytoluene. 1,6-Dihydroxy-5-methylcyclohexa-2,4-dienecarboxylate + NAD+ <=> 2,3-Dihydroxytoluene + CO2 + NADH + H+ (R05309, EC 1.3.1.-). Catalysed by dihydroxycyclohexadiene carboxylate dehydrogenase: Arad_12206.

[Further reactions]
- 2,3-Dihydroxy-p-cumate => 2-Hydroxy-3-carboxy-6-oxo-7-methylocta-2,4-dienoate. 2,3-Dihydroxy-p-cumate + Oxygen <=> 2-Hydroxy-3-carboxy-6-oxo-7-methylocta-2,4-dienoate (R05248, EC 1.13.11.-). Catalysed by 2,3-dihydroxy-p-cumate/2,3-dihydroxybenzoate 3,4-dioxygenase: Arad_7267, Arad_7268.
- 2-Hydroxy-3-carboxy-6-oxo-7-methylocta-2,4-dienoate => 2-Hydroxy-6-oxo-7-methylocta-2,4-dienoate. 2-Hydroxy-3-carboxy-6-oxo-7-methylocta-2,4-dienoate <=> 2-Hydroxy-6-oxo-7-methylocta-2,4-dienoate + CO2 (R05377, EC 4.1.1.-). Catalysed by HCOMODA/2-hydroxy-3-carboxy-muconic semialdehyde decarboxylase: Arad_7270.
- 2-Hydroxy-2,4-pentadienoate => 4-Hydroxy-2-oxopentanoate. 2-Hydroxy-2,4-pentadienoate + H2O <=> 4-Hydroxy-2-oxopentanoate (R02601, EC 4.2.1.80). Catalysed by 2-keto-4-pentenoate hydratase: Arad_7264.
- 4-Hydroxy-2-oxopentanoate => Pyruvate + Acetaldehyde. Acetaldehyde + Pyruvate <=> 4-Hydroxy-2-oxopentanoate (R00750, EC 4.1.3.39). Catalysed by 4-hydroxy 2-oxovalerate aldolase: Arad_7255.
- Acetaldehyde <=> Acetyl-CoA. Acetaldehyde + CoA + NAD+ <=> Acetyl-CoA + NADH + H+ (R00228, EC 1.2.1.10). Catalysed by acetaldehyde dehydrogenase: Arad_7256.
- 4-Methylcatechol => 2-Hydroxy-5-methyl-cis,cis-muconic semialdehyde. 4-Methylcatechol + Oxygen <=> 2-Hydroxy-5-methyl-cis,cis-muconic semialdehyde (R05295, EC 1.13.11.2). Catalysed by catechol 2,3-dioxygenase: Arad_12314; catechol 2,3-dioxygenase: Arad_12239, Arad_1461.
- 2-Hydroxy-5-methyl-cis,cis-muconic semialdehyde => 2-Hydroxy-5-methyl-cis,cis-muconate. 2-Hydroxy-5-methyl-cis,cis-muconic semialdehyde + NAD+ + H2O <=> 2-Hydroxy-5-methyl-cis,cis-muconate + NADH + H+ (R05353, EC 1.2.1.85). Catalysed by aminomuconate-semialdehyde/2-hydroxymuconate-6-semialdehyde dehydrogenase: betB (Arad_7263).
- 2-Hydroxy-5-methyl-cis,cis-muconate <=> 2-Oxo-5-methyl-cis-muconate (R05389, EC 5.3.2.6). Catalysed by 4-oxalocrotonate tautomerase: Arad_12163, Arad_4160.
- 2-Oxo-5-methyl-cis-muconate => 2-Hydroxy-cis-hex-2,4-dienoate. 2-Oxo-5-methyl-cis-muconate <=> 2-Hydroxy-cis-hex-2,4-dienoate + CO2 (R05374, EC 4.1.1.77). Catalysed by 2-oxo-3-hexenedioate decarboxylase: Arad_7266.
- Toluate => cis-1,2-Dihydroxy-4-methylcyclohexa-3,5-diene-1-carboxylate. Toluate + Oxygen + NADPH + H+ <=> cis-1,2-Dihydroxy-4-methylcyclohexa-3,5-diene-1-carboxylate + NADP+ (R05291, EC 1.14.12.-). Catalysed by benzoate/toluate 1,2-dioxygenase subunit alpha: Arad_12209; benzoate/toluate 1,2-dioxygenase subunit beta: Arad_12208; benzoate/toluate 1,2-dioxygenase reductase component: Arad_12207.
- cis-1,2-Dihydroxy-4-methylcyclohexa-3,5-diene-1-carboxylate => 4-Methylcatechol. cis-1,2-Dihydroxy-4-methylcyclohexa-3,5-diene-1-carboxylate + NADP+ <=> 4-Methylcatechol + CO2 + NADPH + H+ (R05293, EC 1.3.1.67). Catalysed by dihydroxycyclohexadiene carboxylate dehydrogenase: Arad_12206.
- 2,3-Dihydroxytoluene => 2-Hydroxy-6-keto-2,4-heptadienoate. 2,3-Dihydroxytoluene + Oxygen <=> 2-Hydroxy-6-keto-2,4-heptadienoate (R04089, EC 1.13.11.2). Catalysed by catechol 2,3-dioxygenase: Arad_12314; catechol 2,3-dioxygenase: Arad_12239, Arad_1461.

[Modules complete in this genome]
- Benzoate degradation, benzoate => catechol / methylbenzoate => methylcatechol (M00551)
- Catechol meta-cleavage, catechol => acetyl-CoA / 4-methylcatechol => propanoyl-CoA (M00569)
